L-cysteine biosynthesis in Colletotrichum gloeosporioides

Class: Amino-acid biosynthesis. Proteins placed by automatic annotation (unreviewed entries).

Sub-pathway: L-cysteine from L-homocysteine and L-serine
Step 1 of 2: cystathionine beta-synthase (EC 4.2.1.22). Genes: GCG54_00006941 (A0A8H4CQR7)
  L-homocysteine + L-serine = L,L-cystathionine + H2O [RHEA:10112]
